AGORA2 Robinsoniella peoriensis WT: Arginine and proline metabolism
Organism: Robinsoniella peoriensis WT
16 reactions and 21 genes.

1. 5-deoxyadenosine nuclosidase
   5-Deoxyadenosine + H2O => 5-deoxyribose + Adenine  (cytosol)

2. acetylornithine transaminase, EC 2.6.1.11
   N(2)-acetyl-L-ornithine + 2-Oxoglutarate <=> 2-acetamido-5-oxopentanoate + L-glutamate  (cytosol)
   Genes: QR40_RS15100

3. glutamate 5-kinase, EC 2.7.2.11
   ATP + L-glutamate => ADP + L-Glutamate 5-phosphate  (cytosol)
   Genes: QR40_RS16520

4. Glutamate-5-semialdehyde dehydrogenase, reversible, EC 1.2.1.41
   L-Glutamate 5-phosphate + H+ + NADPH <=> L-Glutamate 5-semialdehyde + NADP+ + phosphate  (cytosol)
   Genes: QR40_RS16535

5. ornithine transacetylase, EC 2.3.1.35
   N(2)-acetyl-L-ornithine + L-glutamate <=> N-acetyl-L-glutamate(2-) + Ornithine  (cytosol)
   Genes: QR40_RS15090

6. acetylglutamate kinase, EC 2.7.2.8
   N-acetyl-L-glutamate(2-) + ATP => N-acetyl-L-gamma-glutamyl phosphate(3-) + ADP  (cytosol)
   Genes: QR40_RS15095

7. Adenosylmethionine Decarboxylase, EC 4.1.1.50
   S-Adenosyl-L-methionine + H+ => S-Adenosylmethioninamine + CO2  (cytosol)
   Genes: QR40_RS06680

8. allophanate hydrolase, EC 3.5.1.54
   Allophanate + H2O + 3 H+ => 2 CO2 + 2 Ammonium  (cytosol)
   Genes: QR40_RS29025 and QR40_RS29020

9. arginine decarboxylase, EC 4.1.1.19
   L-arginine + H+ => agmatinium(2+) + CO2  (cytosol)
   Genes: QR40_RS06685

10. agmatinase, EC 3.5.3.11
   agmatinium(2+) + H2O => Putrescine + Urea  (cytosol)
   Genes: QR40_RS06695

11. Carbamate kinase
   ATP + CO2 + Ammonium => ADP + Carbamoyl phosphate + 2 H+  (cytosol)
   Genes: QR40_RS00455

12. L-Erythro-4-Hydroxyglutamate:2-Oxoglutarate Aminotransferase, EC 2.6.1.1
   2-Oxoglutarate + erythro-4-hydroxy-L-glutamate(1-) => 4-hydroxy-2-oxoglutarate(2-) + L-glutamate  (cytosol)
   Genes: QR40_RS17385 or QR40_RS20250 or QR40_RS08225 or QR40_RS09505 or QR40_RS11665 or QR40_RS19660 or QR40_RS03015

13. 2-dehydro-3-deoxy-phosphogluconate aldolase, EC 4.1.2.14
   4-hydroxy-2-oxoglutarate(2-) <=> glyoxylate + Pyruvate  (cytosol)
   Genes: QR40_RS02280 and QR40_RS02280

14. methylthioadenosine nucleosidase, EC 3.2.2.16
   5-Methylthioadenosine + H2O => 5-Methylthio-D-ribose + Adenine  (cytosol)
   Genes: QR40_RS23075 and QR40_RS23075

15. L-ProlineNADP+ 5-oxidoreductase, EC 1.5.1.2
   NADP+ + L-proline <=> 1-Pyrroline-5-carboxylate + 2 H+ + NADPH  (cytosol)
   Genes: QR40_RS05510

16. L-ProlineNAD+ 5-Oxidoreductase, EC 1.5.1.2, 1.5.99.8
   NAD+ + L-proline => 1-Pyrroline-5-carboxylate + 2 H+ + NADH  (cytosol)
   Genes: QR40_RS05510